Organism: Muntiacus muntjak. Proteins placed by automatic annotation (unreviewed entries).

Sub-pathway: dimethylallyl diphosphate from isopentenyl diphosphate
Step 1 of 1: isopentenyl-diphosphate Delta-isomerase (EC 5.3.3.2). Genes: FD754_013139 (A0A5N3VGL1)
  isopentenyl diphosphate = dimethylallyl diphosphate [RHEA:23284]

Pathway: dimethylallyl diphosphate biosynthesis (isoprenoid biosynthesis) in Muntiacus muntjak.
